# Photosynthesis > photophosphorylation > chlororespiration > NADH dehydrogenase-like (NDH) complex > electron donor-binding subcomplex E

Organism: Calamus simplicifolius
Source: MapMan bin assignment (PLAZA 5.0)

Photosynthesis > photophosphorylation > chlororespiration > NADH dehydrogenase-like (NDH) complex > electron donor-binding subcomplex E > component NdhS (1):
CALSI_Maker00017556

Photosynthesis > photophosphorylation > chlororespiration > NADH dehydrogenase-like (NDH) complex > electron donor-binding subcomplex E > component NdhT (1):
CALSI_Maker00040050

Photosynthesis > photophosphorylation > chlororespiration > NADH dehydrogenase-like (NDH) complex > electron donor-binding subcomplex E > component NdhU (1):
CALSI_Maker00019241

Photosynthesis > photophosphorylation > chlororespiration > NADH dehydrogenase-like (NDH) complex > electron donor-binding subcomplex E > component NdhV (2):
CALSI_Maker00038174, CALSI_Maker00019707

Identifier: 1.1.8.1.5
Parent bin: Photosynthesis > photophosphorylation > chlororespiration > NADH dehydrogenase-like (NDH) complex
Child terms with annotated genes: Photosynthesis > photophosphorylation > chlororespiration > NADH dehydrogenase-like (NDH) complex > electron donor-binding subcomplex E > component NdhS (1); Photosynthesis > photophosphorylation > chlororespiration > NADH dehydrogenase-like (NDH) complex > electron donor-binding subcomplex E > component NdhT (1); Photosynthesis > photophosphorylation > chlororespiration > NADH dehydrogenase-like (NDH) complex > electron donor-binding subcomplex E > component NdhU (1); Photosynthesis > photophosphorylation > chlororespiration > NADH dehydrogenase-like (NDH) complex > electron donor-binding subcomplex E > component NdhV (2)
